superpathway of pyrimidine nucleobases salvage

Organism: Anacardium occidentale
Source: CashewCyc enzyme list, placed on PMN pathways by enzyme name (computationally predicted pathway/genome database)

Identifier: PWY-7208
Pathway class: Pyrimidine Nucleotide Salvage
Sub-pathways: pyrimidine nucleobases salvage I; UTP and CTP de novo biosynthesis
Evidence in the reference record: computational

Summary (from the reference record of this pathway):
General Background The essential ribonucleoside triphosphates (UTP and CTP) can be synthesized either de novo (see superpathway of pyrimidine ribonucleotides de novo biosynthesis) or by utilizing free pyrimidine bases (uracil and cytosine) or their nucleosides (uridine and cytidine) by importing them from the environment. Both free bases and nucleosides can be imported into the cell by specialized transporters [PMID 8982282, 22616996, 22857534]. On the other hand, nucleotides (which are phosphorylated) can not be imported due to their negative charge, and thus can not be salvaged from the environment. Salvage is very important for many types of organisms and cells. Studies with the plant Arabidopsis thaliana showed that uracil salvage is necessary for early development [PMID 19563437] and that uridine salvage plays a crucial role in photoassimilate allocation and partioning [PMID 21828290]. The inability to salvage uracil caused a light-dependent dramatic pale-green to albino phenotype, dwarfism and the inability to produce viable progeny in loss-of-function mutants [PMID 19563437]. In mammals it is generally accepted that only the liver and kidney maintain de novo pyrimidine and purine synthesis, and supply other tissues and organs, including the brain, with pyrimidine nucleosides (mainly uridine) and purine nucleosides and bases for nucleotide synthesis [PMID 11782482, 15772079, 16769123]. Any of the pyrimidine bases and pyrimidine nucleosides can in theory serve as a total source of pyrimidine for ribonucleoside triphosphates biosynthesis (and subsequently for deoxyribonucleoside triphosphates synthesis). It is well documented that yeast prefer to salvage nucleobases, while animals prefer the salvage of nucleosides. About This Pathway The key enzyme in the salvage of the pyrimidine nucleobase uracil is (uracil phosphoribosyltransferase (EC 2.4.2.9) (UPRT), which transfers a phosphoribosyl group from 5-phospho-α-D-ribose 1-diphosphate (PRPP) to uracil, generating UMP in a single step. The enzyme is found in archaea, bacteria, lower eukaryotes and plants [PMID 16660311, 216696, 2189783, 8856065, 11773618, 14658380]. This pathway was shown to be the major route for uracil salvage in potato tubers [PMID 12244448]. Mammals lack the enzyme, and thereby are unable to perform the one-step salvage of uracil [PMID 15685165] and are limited to recycling pyrimidine nucleosides via uridine kinases (see pyrimidine ribonucleosides salvage I). Some archaea, bacteria and lower eukaryotes that possess the enzyme cytosine deaminase (EC 3.5.4.1) are also able to salvage exogenously supplied cytosine by converting it to uracil (see pyrimidine nucleobases salvage II). Once the nucleobases are converted to UMP, it can be phosphorylated to form the RNA building blocks UTP and CTP by the enzymes that participate in the de novo biosynthetic pathway, as described in the pathway UTP and CTP de novo biosynthesis.

Reactions in order:
[pyrimidine nucleobases salvage I]
1. 5-phospho-α-D-ribose 1-diphosphate + uracil => diphosphate + UMP (EC 2.4.2.9; URACIL-PRIBOSYLTRANS-RXN)
   enzyme: uracil phosphoribosyltransferase, encoded by Anaoc.0020s0851, Anaoc.0811s0001, Anaoc.0014s0828, Anaoc.0006s0406, Anaoc.0001s2699, Anaoc.0006s0477, Anaoc.0999s0002, Anaoc.0001s0311, Anaoc.0948s0004, Anaoc.0735s0006
[UTP and CTP de novo biosynthesis]
2. ATP + UMP => ADP + UDP (EC 2.7.4.22, 2.7.4.14; RXN-12002)
   enzyme: UMP kinase, encoded by Anaoc.0041s0005, Anaoc.0017s0779, Anaoc.0002s2300, Anaoc.0174s0001, Anaoc.0006s2027, Anaoc.0001s0689, Anaoc.0016s1547, Anaoc.0010s1555, Anaoc.0010s0295
3. ATP + UDP => ADP + UTP (EC 2.7.4.6; UDPKIN-RXN)
   no enzyme is linked to this step in the database
4. ATP + UTP + L-glutamine + H2O => 2 H+ + ADP + phosphate + CTP + L-glutamate (EC 6.3.4.2; CTPSYN-RXN)
   enzyme: CTP synthetase, encoded by Anaoc.0007s0086, Anaoc.0642s0016, Anaoc.0011s1464, Anaoc.0006s1512, Anaoc.0018s0032

Genes (24): Anaoc.0020s0851, Anaoc.0811s0001, Anaoc.0014s0828, Anaoc.0006s0406, Anaoc.0001s2699, Anaoc.0006s0477, Anaoc.0999s0002, Anaoc.0001s0311, Anaoc.0948s0004, Anaoc.0735s0006, Anaoc.0041s0005, Anaoc.0017s0779, Anaoc.0002s2300, Anaoc.0174s0001, Anaoc.0006s2027, Anaoc.0001s0689, Anaoc.0016s1547, Anaoc.0010s1555, Anaoc.0010s0295, Anaoc.0007s0086, Anaoc.0642s0016, Anaoc.0011s1464, Anaoc.0006s1512, Anaoc.0018s0032
